Organism: Bos taurus

Inferred computationally, by protein orthology, from the curated human pathway; names of forms and residue numbers follow that pathway's proteins.

Steps (the source gives no order):

Step 1. ICMT:Zn2+ transfers CH3 from AdoMet to isoprenylated proteins
Equation: S-FARN-Cys + SAM → S-FARN-CME + SAH
Location: cytosol
Catalysed by: ICMT:Zn2+ [endoplasmic reticulum membrane], protein C-terminal S-isoprenylcysteine carboxyl O-methyltransferase activity (EC 2.1.1.100)
Where:
  S-FARN-Cys = S-[(2E,6E)-farnesyl]-L-cysteine residue
  SAM = S-adenosyl-L-methionine zwitterion
  S-FARN-CME = S-[(2E,6E)-farnesyl]-L-cysteine methyl ester
  SAH = S-adenosyl-L-homocysteine zwitterion
  ICMT:Zn2+ = complex of G3N1V4, Zn2+
Evidence (PubMed): 25059662, 19158273, 24971579, 22195972

Step 2. FN3KRP phosphorylates PsiAm, RibAm
Equation: PsiAm, RibAm + ATP → ADP + PsiAm3P, RibAm3P
Location: cytosol
Catalysed by: FN3KRP, kinase activity
Where:
  PsiAm, RibAm = any of PsiAm, RibAm
  PsiAm = psicosamine
  RibAm = ribulosamine
  PsiAm3P, RibAm3P = any of PsiAm3P, RibAm3P
  PsiAm3P = psicosamine 3-phosphate
  RibAm3P = ribulosamine 3-phosphate
Evidence (PubMed): 15137908, 14633848

Step 3. TPST1,2 transfer SO4(2-) from PAPS to FVIII
Equation: 2 PAPS + F8 → OSulf-6Y-F8 precursor + 2 PAP
Location: Golgi lumen
Catalysed by: TPST1,2 [Golgi membrane], protein-tyrosine sulfotransferase activity (EC 2.8.2.20)
Where:
  PAPS = 3'-phosphonato-5'-adenylyl sulfate(4-)
  OSulf-6Y-F8 precursor: with O4'-sulfo-L-tyrosine at 1699, O4'-sulfo-L-tyrosine at 365, O4'-sulfo-L-tyrosine at 1683, O4'-sulfo-L-tyrosine at 737, O4'-sulfo-L-tyrosine at 738, O4'-sulfo-L-tyrosine at 742
  PAP = adenosine 3',5'-bismonophosphate(4-)
  TPST1,2 = any of TPST1, TPST2
Evidence (PubMed): 8051097, 26037285, 1899619, 18672380, 1908096, 31349985, 3862121, 9501187, 17028309, 1898735, 10368977, 12730193, 3121635, 6577005, 19336741, 1554716, 25635379, 28821720, 23481380
Follows, from another pathway: SLC35B2,3 exchange cytosolic PAPS with Golgi PAP

Participating genes (sub-pathways included) (58): A0A3Q1LGQ6, A0A3Q1M8B7, ARSA, ARSB, ARSG, ARSH, ARSI, ARSK, ARSL, BGLAP, DHPS, DNAJC24, DOHH, DPH1, DPH2, DPH3, DPH5, DPH6, DRG1, DRG2, E1BEQ3, E1BKH3, EEF2, EIF5A, ETF1, F10, F1MN49, F2, F7, F8, F9, FN3KRP, FURIN, G3N1V4, GAS6, GGCX, JMJD4, JMJD6, JMJD7, KDM8, OGFOD1, PROC, PROS1, RCCD1, RIOX1, RIOX2, RPL27A, RPL8, RPS23, RPS6, RWDD1, STS, SUMF1, SUMF2, TPST1, TPST2, U2AF2, ZC3H15

Pathway: Gamma carboxylation, hypusinylation, hydroxylation, and arylsulfatase activation
Reactome R-BTA-163841; GO: post-translational protein modification (GO:0043687)

Part of: Post-translational protein modification
Child pathways:
- Gamma-carboxylation, transport, and amino-terminal cleavage of proteins
- Hypusinylation
- Synthesis of diphthamide-EEF2
- Protein hydroxylation
- The activation of arylsulfatases